MapMan bin: Secondary metabolism > terpenoid biosynthesis > carotenoid biosynthesis > xanthophylls > carotenoid hydroxylase activities > carotenoid beta-ring hydroxylase *(BCH)
Species: Solanum tuberosum
Database: MapMan bin assignment (Mercator4 v7, UniTato)
Identifier: 8.1.6.2.1.1
Parent bin: Secondary metabolism > terpenoid biosynthesis > carotenoid biosynthesis > xanthophylls > carotenoid hydroxylase activities

Genes assigned to this bin (2):
- Soltu.DM.03G018410
- Soltu.DM.06G013450
